Adenosylcobalamin biosynthesis in Ferroacidibacillus organovorans

Class: Cofactor biosynthesis. Proteins placed by automatic annotation (unreviewed entries).

Sub-pathway: cob(II)yrinate a,c-diamide from sirohydrochlorin (anaerobic route)
Step 6 of 10: cobalt-precorrin-5B (C(1))-methyltransferase (EC 2.1.1.195). Genes: cbiD (ATW55_03905, A0A101XRU6), cbiD (B2M26_10380, A0A1V4ERD6)
  Co-precorrin-5B + S-adenosyl-L-methionine = Co-precorrin-6A + S-adenosyl-L-homocysteine [RHEA:26285]
Step 10 of 10: cobyrinate a,c-diamide synthase (glutamine-hydrolyzing) (EC 6.3.5.11). Genes: cbiA (ATW55_07625, A0A101XSE2), cbiA (B2M26_05670, A0A1V4ETX6)
  cob(II)yrinate + 2 L-glutamine + 2 ATP + 2 H2O = cob(II)yrinate a,c diamide + 2 L-glutamate + 2 ADP + 2 phosphate + 2 H(+) [RHEA:26289]

Sub-pathway: adenosylcobalamin from cob(II)yrinate a,c-diamide
Step 2 of 7: corrinoid adenosyltransferase (EC 2.5.1.17). Genes: B2M26_05445 (A0A162TTV5)
  2 cob(II)yrinate a,c diamide + reduced [electron-transfer flavoprotein] + 2 ATP = 2 adenosylcob(III)yrinate a,c-diamide + 2 triphosphate + oxidized [electron-transfer flavoprotein] + 3 H(+) [RHEA:11528]
  2 cob(II)alamin + reduced [electron-transfer flavoprotein] + 2 ATP = 2 adenosylcob(III)alamin + 2 triphosphate + oxidized [electron-transfer flavoprotein] + 3 H(+) [RHEA:28671]
Step 2 of 7: corrinoid adenosyltransferase (EC 2.5.1.17). Genes: ATW55_07635 (A0A101XSE6), ATW55_07400 (A0A117SYA6), B2M26_05680 (A0A1V4ETZ5)
  2 cob(II)alamin + reduced [electron-transfer flavoprotein] + 2 ATP = 2 adenosylcob(III)alamin + 2 triphosphate + oxidized [electron-transfer flavoprotein] + 3 H(+) [RHEA:28671]
  2 cob(II)yrinate a,c diamide + reduced [electron-transfer flavoprotein] + 2 ATP = 2 adenosylcob(III)yrinate a,c-diamide + 2 triphosphate + oxidized [electron-transfer flavoprotein] + 3 H(+) [RHEA:11528]
Step 5 of 7: adenosylcobinamide-phosphate guanylyltransferase (EC 2.7.7.62); adenosylcobinamide kinase (EC 2.7.1.156). Genes: ATW55_03160 (A0A101XQ29)
  adenosylcob(III)inamide phosphate + GTP + H(+) = adenosylcob(III)inamide-GDP + diphosphate [RHEA:22712]
  adenosylcob(III)inamide + GTP = adenosylcob(III)inamide phosphate + GDP + H(+) [RHEA:15765]
  adenosylcob(III)inamide + ATP = adenosylcob(III)inamide phosphate + ADP + H(+) [RHEA:15769]
Step 5 of 7: adenosylcobinamide-phosphate guanylyltransferase (EC 2.7.7.62); adenosylcobinamide kinase (EC 2.7.1.156). Genes: B2M26_00110 (A0A1V4EY73)
  adenosylcob(III)inamide phosphate + GTP + H(+) = adenosylcob(III)inamide-GDP + diphosphate [RHEA:22712]
  adenosylcob(III)inamide + ATP = adenosylcob(III)inamide phosphate + ADP + H(+) [RHEA:15769]
  adenosylcob(III)inamide + GTP = adenosylcob(III)inamide phosphate + GDP + H(+) [RHEA:15765]
Step 7 of 7: adenosylcobinamide-GDP ribazoletransferase (EC 2.7.8.26). Genes: cobS (ATW55_03165, A0A101XQ19), cobS (B2M26_00105, A0A1V4EXC8)
  alpha-ribazole + adenosylcob(III)inamide-GDP = adenosylcob(III)alamin + GMP + H(+) [RHEA:16049]
  alpha-ribazole 5'-phosphate + adenosylcob(III)inamide-GDP = adenosylcob(III)alamin 5'-phosphate + GMP + H(+) [RHEA:23560]

Not placed at a step:
Other members. Genes: ATW55_03910 (A0A101XRS5), ATW55_03890 (A0A101XRS8), ATW55_03915 (A0A101XRS9), ATW55_03920 (A0A101XRT4), ATW55_03895 (A0A101XRT5), ATW55_03900 (A0A101XRT7), cobQ (ATW55_07630, A0A101XSG2), cobD (ATW55_07640, A0A124IWB8), cobD (B2M26_05685, A0A162T244), B2M26_10370 (A0A1V4ERC5), B2M26_10375 (A0A1V4ERC7), B2M26_10390 (A0A1V4ERD0), B2M26_10395 (A0A1V4ERL6), B2M26_10365 (A0A1V4ERV1), B2M26_10385 (A0A1V4ES72), cobQ (B2M26_05675, A0A1V4EU55)
